Cell cycle - Caulobacter - Paracoccus albus
KEGG pathway pals04112
Organism: Paracoccus albus (Prokaryotes > Bacteria > Alphaproteobacteria > Paracoccus)
Genes are placed on KEGG's reference pathway by orthology. The organism may not use every step.
Only part of this genome's gene assignments is listed here.
Class: Cellular Processes > Cell growth and death

Genes
lon (PAF20_02295): ATP-dependent Lon protease [K01338; EC 3.4.21.53]
dnaA (PAF20_00005): chromosomal replication initiator protein [K02313]
PAF20_11940: UDP-N-acetylglucosamine--N-acetylmuramyl-(pentapeptide) pyrophosphoryl-undecaprenol N-acetylglucosamine transferase [K02563; EC 2.4.1.227]
ftsZ (PAF20_11890): cell division protein FtsZ [K03531]
clpX (PAF20_08155): ATP-dependent Clp protease ATP-binding subunit ClpX [K03544]
ftsW (PAF20_11945): peptidoglycan glycosyltransferase [K03588; EC 2.4.99.28]
ftsA (PAF20_11895): cell division protein FtsA [K03590]
rseP (PAF20_09845): regulator of sigma E protease [K11749; EC 3.4.24.-]
PAF20_03375: histidine phosphotransferase family protein [K13588]
